EMB
Organism: Bos taurus

Ligands in cell-cell communication lists:
S100A4 (Protein S100-A4): listed by ConnectomeDB2025; inferred from the human pair; PMID 30041429